MapMan bin: Photosynthesis > photophosphorylation > photosystem I > PS-I complex > component PsaG
Species: Marchantia polymorpha
Database: MapMan bin assignment (PLAZA 5.0)
Identifier: 1.1.4.2.7
Parent bin: Photosynthesis > photophosphorylation > photosystem I > PS-I complex

Genes assigned to this bin (1):
- Mapoly0038s0054
